Regulon: Traes_5BL_06A206038 targets
Species: Triticum aestivum
Database: PlantRegMap

Genes with the motif in their promoter (391):
EPlTAEG00000000095 EPlTAEG00000000936 EPlTAEG00000001626 EPlTAEG00000001811 EPlTAEG00000002042 EPlTAEG00000002303 EPlTAEG00000002388 EPlTAEG00000002560 EPlTAEG00000002883 EPlTAEG00000003801 EPlTAEG00000004003 EPlTAEG00000004588 EPlTAEG00000004960 EPlTAEG00000005282 EPlTAEG00000006038 EPlTAEG00000006504 EPlTAEG00000006610 EPlTAEG00000007043 EPlTAEG00000007088 EPlTAEG00000007332 EPlTAEG00000007717 EPlTAEG00000008087 EPlTAEG00000008148 EPlTAEG00000009159 TRAES3BF026100050CFD_g
TRAES3BF026600020CFD_g TRAES3BF027600030CFD_g TRAES3BF027700050CFD_g TRAES3BF038000050CFD_g TRAES3BF038000060CFD_g TRAES3BF038000070CFD_g TRAES3BF038800030CFD_g TRAES3BF045500290CFD_g TRAES3BF051300030CFD_g TRAES3BF053900040CFD_g TRAES3BF060600040CFD_g TRAES3BF061500200CFD_g TRAES3BF061600170CFD_g TRAES3BF061700130CFD_g TRAES3BF067100040CFD_g TRAES3BF069000040CFD_g TRAES3BF069700010CFD_RG TRAES3BF072500130CFD_g TRAES3BF073500030CFD_g TRAES3BF074000030CFD_g TRAES3BF074700010CFD_g TRAES3BF091900130CFD_g TRAES3BF097900010CFD_g TRAES3BF102200030CFD_g TRAES3BF105300100CFD_g
TRAES3BF108200020CFD_g TRAES3BF111600270CFD_g TRAES3BF116200270CFD_g TRAES3BF117900040CFD_g TRAES3BF138600040CFD_g TRAES3BF171500090CFD_g TRAES3BF182400020CFD_g TRAES3BF265800050CFD_g Traes_1AL_0404BC790 Traes_1AL_0412EEF93 Traes_1AL_3BEB66DC7 Traes_1AL_629D67563 Traes_1AL_6F5982F88 Traes_1AL_8264ECC42 Traes_1AL_9D3A2CA99 Traes_1AL_C5CF9737D Traes_1AL_D0971FDA8 Traes_1AL_D39C4F23A Traes_1AL_F21267420 Traes_1AS_0BA9E9422 Traes_1AS_586766A80 Traes_1AS_7A6BBE778 Traes_1AS_822E9C40F Traes_1AS_8524B5BF9 Traes_1AS_897ABA050
Traes_1AS_9C7D88AFB Traes_1AS_E5BE5123B Traes_1BL_05688C76B Traes_1BL_05F7B7DFA Traes_1BL_0B4A586E21 Traes_1BL_0FC423766 Traes_1BL_212EC3A2C Traes_1BL_2DD49933B Traes_1BL_2F81128A3 Traes_1BL_464277619 Traes_1BL_50DFD3B71 Traes_1BL_65369F9A4 Traes_1BL_8E966A86B Traes_1BL_9329CAEFE Traes_1BL_BEB428D511 Traes_1BL_C955569B8 Traes_1BL_EB561E7B4 Traes_1BL_EC224654D Traes_1BS_42B800C2F Traes_1BS_870E90515 Traes_1BS_A74DDFE58 Traes_1BS_D9B54E5CF Traes_1BS_DDE53AF02 Traes_1DL_0CDB6989D Traes_1DL_839557F8A
Traes_1DL_921F2A339 Traes_1DL_AF10DFC9A Traes_1DL_B6A02E16B Traes_1DL_C5B2202DE Traes_1DL_E15789EC8 Traes_1DL_E30609261 Traes_1DS_35365657E Traes_1DS_4059A1EB5 Traes_1DS_549FC6E56 Traes_1DS_AE591F0C1 Traes_1DS_B286C6A3F Traes_1DS_B85BCC936 Traes_1DS_D99BB5674 Traes_2AL_09879131A Traes_2AL_1A343C510 Traes_2AL_3E61D4DE2 Traes_2AL_44855EDCA Traes_2AL_615D6E997 Traes_2AL_627154C03 Traes_2AL_6A3BDE6B5 Traes_2AL_76EBE4FD8 Traes_2AL_8DDC25C86 Traes_2AL_AB5107A3A Traes_2AL_C2431A498 Traes_2AL_DF03A4B48
Traes_2AL_F2D47BDC8 Traes_2AL_F2EFC6E67 Traes_2AL_F3A0AE9E2 Traes_2AL_F3A9EB951 Traes_2AL_F5E021100 Traes_2AL_F8F55F0A3 Traes_2AL_FD0320F1D Traes_2AS_016373FCA Traes_2AS_3BC93B2F1 Traes_2AS_534751FCA Traes_2AS_7A69AF0D3 Traes_2AS_97F57A014 Traes_2AS_B1248A84D Traes_2AS_F4E40451C Traes_2BL_00211A25E Traes_2BL_05D0E6890 Traes_2BL_11A295DD8 Traes_2BL_248D28C56 Traes_2BL_269E2CEF3 Traes_2BL_29F5B2711 Traes_2BL_3EF023231 Traes_2BL_5377B7F4C Traes_2BL_6BAF39AD9 Traes_2BL_78EE8111B Traes_2BL_7AA23D265
Traes_2BL_90036AF45 Traes_2BL_B67FC837C Traes_2BL_C0F91895A Traes_2BL_EDCA7BB08 Traes_2BL_F85F9E8DC Traes_2BS_02A1D8B64 Traes_2BS_0D6AD06DA Traes_2BS_4F464B99D Traes_2BS_4F464B99D1 Traes_2BS_53271997D Traes_2BS_BF7938EDD Traes_2BS_CA64D790B Traes_2BS_CBF638A9D Traes_2BS_DCCA0F4DE Traes_2BS_E953471B8 Traes_2DL_00E4230F1 Traes_2DL_205236C6C Traes_2DL_20721188E Traes_2DL_2C7F70DC1 Traes_2DL_2CB7076C3 Traes_2DL_5074E0451 Traes_2DL_55A7632BB Traes_2DL_7923A2796 Traes_2DL_C8E954F6F Traes_2DL_D2E2F1F04
Traes_2DL_D94D966CD Traes_2DL_FC9F0FF61 Traes_2DS_6A0BECBF6 Traes_2DS_6E2A4EAB1 Traes_2DS_81BDC3C01 Traes_2DS_BB7382120 Traes_2DS_D0816D90C Traes_2DS_DD2E76FF4 Traes_3AL_0692DB1BA Traes_3AL_72FC66514 Traes_3AL_81C985682 Traes_3AL_98C6EC421 Traes_3AL_9CE2ED8AE Traes_3AL_AC7812894 Traes_3AL_C254155B6 Traes_3AL_CA0B17565 Traes_3AL_CA86C3322 Traes_3AL_F067BB20E Traes_3AS_086BAC20B Traes_3AS_2B0C4B080 Traes_3AS_2D2438594 Traes_3AS_58A99B5E7 Traes_3AS_AAAAD30B5 Traes_3AS_C9AB17B75 Traes_3AS_DFCB12564
Traes_3B_4477AA6A4 Traes_3B_AFA81CB35 Traes_3DL_433E8E679 Traes_3DL_4C22EC18E Traes_3DL_D03A43799 Traes_3DL_E9FFC0915 Traes_3DS_023551079 Traes_3DS_0E3D59559 Traes_3DS_1F1DF91FC Traes_3DS_CBCF485B3 Traes_3DS_DEE36BCD2 Traes_4AL_0B8EB1518 Traes_4AL_193A5756A Traes_4AL_1DC8B2EC7 Traes_4AL_1E9C37327 Traes_4AL_53D1C32E4 Traes_4AL_59B858338 Traes_4AL_7D13EEA0A Traes_4AL_84E1F12C1 Traes_4AL_86DD80075 Traes_4AL_8911073AB Traes_4AL_A236F632E Traes_4AL_A761782A1 Traes_4AL_D4FBD91AF Traes_4AL_DD82A30F7
Traes_4AL_E1CB2AC89 Traes_4AS_46F94A43D Traes_4AS_4B236E907 Traes_4AS_B1DE7ABF8 Traes_4AS_B25B75944 Traes_4AS_C3F277DE5 Traes_4AS_DD03900CB Traes_4BL_58D2012E5 Traes_4BL_5E43759A4 Traes_4BL_8A499EBA9 Traes_4BL_9CB771AD9 Traes_4BL_9D54CA527 Traes_4BL_A5E366742 Traes_4BL_C27909B22 Traes_4BL_DD1D5D5EF Traes_4BS_374B26BFE Traes_4BS_502916E76 Traes_4BS_5BB78FEB9 Traes_4BS_D7FFE9283 Traes_4BS_F1FB19FF9 Traes_4BS_F2522401C Traes_4DL_2F1E74F2E Traes_4DL_5E5456E3A Traes_4DL_7B9AE3CBA Traes_4DL_824B166A4
Traes_4DL_C12D27BA2 Traes_4DL_C7829CDDA Traes_4DL_CE933F9A6 Traes_4DL_D5982E5C6 Traes_4DL_E1C031D67 Traes_4DS_07D34BEFE Traes_4DS_4D166CAB5 Traes_4DS_55CAD9A9B Traes_4DS_66792D40C Traes_4DS_692DEBEEA Traes_4DS_CD31097EC Traes_4DS_D01CE1919 Traes_4DS_E85D7CA74 Traes_4DS_EADE451B1 Traes_5AL_087BA6E70 Traes_5AL_0C73C50BA Traes_5AL_13B1C90F0 Traes_5AL_5E7E682D2 Traes_5AL_7C768531B Traes_5AL_A37BD65AB Traes_5AL_AD2B2C5AF Traes_5AL_C9F751670 Traes_5AL_DBD085A1A Traes_5AL_E11102EB5 Traes_5AL_FB0362138
Traes_5AS_6ECF735E1 Traes_5BL_025C74BDB Traes_5BL_21270EDFB Traes_5BL_294A23904 Traes_5BL_2E6FA4A97 Traes_5BL_2E8213679 Traes_5BL_3CEA3D2B4 Traes_5BL_4C91C9D79 Traes_5BL_775D43287 Traes_5BL_85B99B26B Traes_5BL_878A755A5 Traes_5BL_96168878F1 Traes_5BL_A489C4B06 Traes_5BL_A6B94E89A3 Traes_5BL_AE0BB371A Traes_5BL_D8C04384D Traes_5DL_0F3A8B024 Traes_5DL_193218298 Traes_5DL_253F5193A Traes_5DL_2DA727820 Traes_5DL_6BBB9F9BA Traes_5DL_B245CD82B Traes_5DL_E84F45C38 Traes_5DS_3C0D10B64 Traes_5DS_753BB6013
Traes_5DS_94AB49933 Traes_5DS_9AC3019A3 Traes_6AL_362B70E63 Traes_6AL_822379CFD Traes_6AL_BF8A29206 Traes_6AL_E77037FF1 Traes_6AS_1E27A889E Traes_6AS_2E6F75FB3 Traes_6AS_2F1802D68 Traes_6AS_97B11F20E Traes_6AS_B585573E3 Traes_6AS_CB80AF5D2 Traes_6AS_CE3B6030B Traes_6AS_F47C7B79C Traes_6BL_102AAAD4A Traes_6BL_29944133E Traes_6BL_4347CCA43 Traes_6BL_5754C9B55 Traes_6BL_59F67A667 Traes_6BL_5A5A5AD9E Traes_6BL_8DBE69CB6 Traes_6BL_CB9510517 Traes_6BL_DD0CEC237 Traes_6BL_E8A304ECD Traes_6BL_EE65A6BFD
Traes_6BS_4984B5639 Traes_6BS_918A7F9A7 Traes_6BS_9A7E5EDC8 Traes_6BS_AFEDB5738 Traes_6DL_13387303A Traes_6DL_23023A9BB Traes_6DL_2BA86D75D Traes_6DL_88F2BD911 Traes_6DL_903B9DCBF Traes_6DL_9AD655CD3 Traes_6DL_AE18D6399 Traes_6DL_BB73A014A Traes_6DL_D3AD78011 Traes_6DL_E3AEC5E67 Traes_6DL_EAEAEC505 Traes_6DL_EBDB16530 Traes_6DL_ED39B0BC0 Traes_6DL_F6C000F48 Traes_6DS_0FAE9FEEF Traes_6DS_3F194116E Traes_6DS_475E04221 Traes_6DS_589B8C672 Traes_6DS_9D36E03C6 Traes_6DS_9D36E03C61 Traes_6DS_B4F1FD167
Traes_6DS_DE84493731 Traes_6DS_E6CCD9F0C Traes_6DS_ECA340875 Traes_7AL_2C088C7C61 Traes_7AS_428E6CEAE Traes_7AS_59A2103D7 Traes_7AS_781B697B2 Traes_7AS_C82FBBBA0 Traes_7AS_EF42EFE34 Traes_7AS_FCA03D0CB Traes_7BL_0F1408688 Traes_7BL_25AC7420A Traes_7BL_2B10C9598 Traes_7BL_2CCE04363 Traes_7BL_C256B2049 Traes_7BL_F702A0F7D Traes_7BS_170A2F4BB Traes_7BS_38174E7FD Traes_7BS_73287CA8E Traes_7BS_779803C46 Traes_7BS_8A47ECC07 Traes_7BS_CACE095C1 Traes_7BS_CB15DB953 Traes_7BS_DEEE19E78 Traes_7BS_E902EE522
Traes_7DL_04B15129D Traes_7DL_23DFC3DAE Traes_7DL_671DB4DA4 Traes_7DL_6D84217D0 Traes_7DL_DAD2C2C1D Traes_7DL_ECF3548C6 Traes_7DL_EE2F66851 Traes_7DL_F18E38207 Traes_7DS_2C35AD504 Traes_7DS_3B08482C9 Traes_7DS_3F94ACA69 Traes_7DS_674C1055E Traes_7DS_80059151A Traes_7DS_A5AA9BACB Traes_7DS_B4756536E Traes_7DS_FA3B12855
